Pathway: Non-homologous end-joining - Actinomadura sp. WMMB 499
KEGG pathway actw03450
Organism: Actinomadura sp. WMMB 499 (Prokaryotes > Bacteria > Actinomycetota > Actinomadura)
The steps and any description are KEGG's general ones. This genome's genes are matched to them by orthology.
Class: Genetic Information Processing > Replication and repair

Genes:
* F7P10_03670: ATP-dependent DNA ligase [K01971; EC 6.5.1.1]
* F7P10_31565: ATP-dependent DNA ligase [K01971; EC 6.5.1.1]
* F7P10_31570: DNA polymerase LigD [K01971; EC 6.5.1.1]
* F7P10_36060: ATP-dependent DNA ligase [K01971; EC 6.5.1.1]
* F7P10_31575: Ku protein [K10979]
